Activation of pre-replication complex

Organism: Eragrostis tef
Source: Plant Reactome R-ETE-9645850

Inferred computationally, by protein orthology, from the curated rice pathway; names of forms and residue numbers follow that pathway's proteins.

Parent pathway: G1/S transition

Steps in order:

(1) Association of TOPBP1 with CDC45
Inputs: Homologues of CDC45 + Homologues of TOPBP1
Outputs: TOPBP1:CDC45
Takes place in: nucleoplasm
Where:
  Homologues of CDC45 = any of Et_6A_047715, Et_10A_000081, Et_10B_002417, Et_6B_050138
  Homologues of TOPBP1 = any of Et_4B_039262, Et_4A_035119
  TOPBP1:CDC45 = complex of Homologues of CDC45, Homologues of TOPBP1
Followed by: step 2

(2) Recruitment of CDC45
Inputs: MCM10:active pre-RC + TOPBP1:CDC45 [nucleoplasm]
Outputs: MCM10:active pre-RC:CDC45:TOPBP1 [nucleoplasm]
Where:
  MCM10:active pre-RC = complex of MCM2-7, origin of replication, Et_2B_019968, ORC1-6
  MCM2-7 = complex of Homologues of MCM2, Homologues of MCM3, Homologues of MCM4, Homologues of MCM5, Homologues of MCM6, Homologues of MCM7
  Homologues of MCM2 = any of Et_9A_061470, Et_9B_064038
  Homologues of MCM3 = any of Et_2A_017215, Et_2B_021206
  Homologues of MCM4 = any of Et_3B_028501, Et_3A_024057
  Homologues of MCM5 = any of Et_1A_005870, Et_1B_010773
  Homologues of MCM6 = any of Et_9B_065591, Et_9A_063053
  Homologues of MCM7 = any of Et_10B_003719, Et_10A_001637
  ORC1-6 = complex of Homologues of ORC1, Homologues of ORC2, Homologues of ORC3, Homologues of ORC4, Homologues of ORC5, Homologues of ORC6
  Homologues of ORC1 = any of Et_2A_017577, Et_2B_021604
  Homologues of ORC2 = any of Et_4B_038659, Et_4A_034530
  Homologues of ORC3 = any of Et_1A_006185, Et_1A_006179, Et_5A_041572, Et_1B_011074
  Homologues of ORC4 = any of Et_3A_024681, Et_3B_029059
  Homologues of ORC5 = any of Et_4B_038018, Et_4A_033856
  Homologues of ORC6 = any of Et_5B_044513, Et_5A_041838
  MCM10:active pre-RC:CDC45:TOPBP1 = complex of TOPBP1:CDC45, MCM10:active pre-RC
Followed by: step 3

(3) Association of RPA proteins with Pre-RC at origin
Inputs: MCM10:active pre-RC:CDC45:TOPBP1 + RPA-B + RPA-C
Outputs: MCM10:active pre-RC:CDC45:TOPBP1:RPA-BC
Takes place in: nucleoplasm
Where:
  RPA-B = complex of Ghost homologue of RPA1B, Homologues of RPA2A, Ghost homologue of RPA3
  Homologues of RPA2A = any of Et_1A_006273, Et_1B_010369
  RPA-C = complex of Ghost homologue of RPA3, Et_1B_013686, Homologues of RPA2C
  Homologues of RPA2C = any of Et_2A_016840, Et_2B_020874
  MCM10:active pre-RC:CDC45:TOPBP1:RPA-BC = complex of MCM10:active pre-RC:CDC45:TOPBP1, RPA-B, RPA-C
Followed by: step 5, step 4

(4) Binding of DNA polymerase epsilon at origin
Inputs: origin of replication + POLE
Outputs: POLE:origin complex
Takes place in: nucleoplasm
Positive regulators: MCM10:active pre-RC:CDC45:TOPBP1:RPA-BC
Where:
  POLE = complex of Ghost homologue of POLE1, Homologues of POLE2
  Homologues of POLE2 = any of Et_8A_057637, Et_8B_059998
  POLE:origin complex = complex of POLE, origin of replication
Followed by: step 5

(5) Binding of DNA polymerase alpha:primase at origin
Inputs: DNA polymerase alpha:primase + POLE:origin complex
Outputs: DNA polymerase alpha:primase:POLE:origin complex
Takes place in: nucleoplasm
Where:
  DNA polymerase alpha:primase = complex of Homologues of POLA1, Homologues of POLA2, Homologues of POLA3, Ghost homologue of POLA4
  Homologues of POLA1 = any of Et_3B_029876, Et_3A_025533
  Homologues of POLA2 = any of Et_10A_000754, Et_10B_002884
  Homologues of POLA3 = any of Et_2B_021757, Et_2A_017734
  DNA polymerase alpha:primase:POLE:origin complex = complex of Homologues of POLA1, Homologues of POLA2, Homologues of POLA3, Ghost homologue of POLA4, 2 Ghost homologue of POLE1, Ghost homologue of POLE2, Homologues of POLE2, origin of replication
Leads on, in another pathway, to: Synthesis of 6-10 nucelotide RNA primer at origin (in DNA replication Initiation)

(6) Displacement of CDC6 from pre-replication complex
Inputs: Pre-RC
Outputs: Origin:ORC:MCM2-7 + Et_3A_025475
Takes place in: nucleoplasm
Where:
  Pre-RC = complex of 2 MCM2-7, ORC1-6, Et_3A_025475
  Origin:ORC:MCM2-7 = complex of 2 MCM2-7, Origin of replication:ORC1-6
  Origin of replication:ORC1-6 = complex of ORC1-6, origin of replication
Follows, from another pathway: Loading of MCM2-7 (in Assembly of pre-replication complex)
Followed by: step 7

(7) Association of MCM10 with pre-replication complex
Inputs: Origin:ORC:MCM2-7 [nucleoplasm] + Et_2B_019968 [nucleoplasm]
Outputs: MCM10:active pre-RC

Genes (47): Et_10A_000081, Et_10A_000754, Et_10A_001637, Et_10B_002417, Et_10B_002884, Et_10B_003719, Et_1A_005870, Et_1A_006179, Et_1A_006185, Et_1A_006273, Et_1B_010369, Et_1B_010773, Et_1B_011074, Et_1B_013686, Et_2A_016840, Et_2A_017215, Et_2A_017577, Et_2A_017734, Et_2B_019968, Et_2B_020874, Et_2B_021206, Et_2B_021604, Et_2B_021757, Et_3A_024057, Et_3A_024681, Et_3A_025475, Et_3A_025533, Et_3B_028501, Et_3B_029059, Et_3B_029876, Et_4A_033856, Et_4A_034530, Et_4A_035119, Et_4B_038018, Et_4B_038659, Et_4B_039262, Et_5A_041572, Et_5A_041838, Et_5B_044513, Et_6A_047715, Et_6B_050138, Et_8A_057637, Et_8B_059998, Et_9A_061470, Et_9A_063053, Et_9B_064038, Et_9B_065591